Coenzyme A biosynthesis in Aeromicrobium fastidiosum

Class: Cofactor biosynthesis. Proteins placed by automatic annotation (unreviewed entries).

Sub-pathway: CoA from (R)-pantothenate
Step 1 of 5: pantothenate kinase (EC 2.7.1.33). Genes: coaA (ESP62_014970, A0A641AIX7), coaX (ESP62_001695, A0A641AV70)
  (R)-pantothenate + ATP = (R)-4'-phosphopantothenate + ADP + H(+) [RHEA:16373]
Step 3 of 5: phosphopantothenoylcysteine decarboxylase (EC 4.1.1.36); phosphopantothenate--cysteine ligase (CTP) (EC 6.3.2.5). Genes: coaBC (ESP62_012125, A0A641AN08)
  N-[(R)-4-phosphopantothenoyl]-L-cysteine + H(+) = (R)-4'-phosphopantetheine + CO2 [RHEA:16793]
  (R)-4'-phosphopantothenate + L-cysteine + CTP = N-[(R)-4-phosphopantothenoyl]-L-cysteine + CMP + diphosphate + H(+) [RHEA:19397]
Step 4 of 5: pantetheine-phosphate adenylyltransferase (EC 2.7.7.3). Genes: coaD (ESP62_009180, A0A641AR01)
  (R)-4'-phosphopantetheine + ATP + H(+) = 3'-dephospho-CoA + diphosphate [RHEA:19801]
Step 5 of 5: dephospho-CoA kinase (EC 2.7.1.24). Genes: coaE (ESP62_010505, A0A641ANA6)
  3'-dephospho-CoA + ATP = ADP + CoA + H(+) [RHEA:18245]
